Glycolysis in Saonia flava

Class: Carbohydrate degradation. Proteins placed by automatic annotation (unreviewed entries).

Sub-pathway: D-glyceraldehyde 3-phosphate and glycerone phosphate from D-glucose
Step 2 of 4: glucose-6-phosphate isomerase (EC 5.3.1.9). Genes: pgi (GGR42_001704, A0A846QXB0)
  alpha-D-glucose 6-phosphate = beta-D-fructose 6-phosphate [RHEA:11816]
Step 3 of 4: 6-phosphofructokinase (EC 2.7.1.11). Genes: pfkA (GGR42_000775, A0A846QVJ4)
  beta-D-fructose 6-phosphate + ATP = beta-D-fructose 1,6-bisphosphate + ADP + H(+) [RHEA:16109]
Step 3 of 4: 6-phosphofructokinase (EC 2.7.1.11); diphosphate--fructose-6-phosphate 1-phosphotransferase (EC 2.7.1.90). Genes: pfkA (GGR42_001796, A0A846R1S8)
  beta-D-fructose 6-phosphate + ATP = beta-D-fructose 1,6-bisphosphate + ADP + H(+) [RHEA:16109]
  beta-D-fructose 6-phosphate + diphosphate = beta-D-fructose 1,6-bisphosphate + phosphate + H(+) [RHEA:13613]
Step 4 of 4: fructose-bisphosphate aldolase (EC 4.1.2.13). Genes: GGR42_001243 (A0A846QRL6)
  beta-D-fructose 1,6-bisphosphate = D-glyceraldehyde 3-phosphate + dihydroxyacetone phosphate [RHEA:14729]

Sub-pathway: D-glyceraldehyde 3-phosphate from glycerone phosphate
Step 1 of 1: triose-phosphate isomerase (EC 5.3.1.1). Genes: tpiA (GGR42_003050, A0A846R713)
  D-glyceraldehyde 3-phosphate = dihydroxyacetone phosphate [RHEA:18585]

Sub-pathway: pyruvate from D-glyceraldehyde 3-phosphate
Step 2 of 5: phosphoglycerate kinase (EC 2.7.2.3). Genes: pgk (GGR42_001946, A0A846R281)
  (2R)-3-phosphoglycerate + ATP = (2R)-3-phospho-glyceroyl phosphate + ADP [RHEA:14801]
Step 3 of 5: phosphoglycerate mutase (2,3-diphosphoglycerate-dependent) (EC 5.4.2.11); phosphoglycerate mutase (2,3-diphosphoglycerate-independent) (EC 5.4.2.12). Genes: gpmI (GGR42_001217, A0A846QYP2)
  (2R)-2-phosphoglycerate = (2R)-3-phosphoglycerate [RHEA:15901]
Step 4 of 5: phosphopyruvate hydratase (EC 4.2.1.11). Genes: eno (GGR42_003211, A0A846R0N5)
  (2R)-2-phosphoglycerate = phosphoenolpyruvate + H2O [RHEA:10164]
Step 5 of 5: pyruvate kinase (EC 2.7.1.40). Genes: GGR42_001765 (A0A846QYL3)
  pyruvate + ATP = phosphoenolpyruvate + ADP + H(+) [RHEA:18157]
